# Proteasome - Crassostrea virginica (eastern oyster)
KEGG pathway cvn03050
Organism: Crassostrea virginica (eastern oyster) (Eukaryotes > Animals > other Protostomes > Mollusks)
Derived from the reference map by orthology, which does not show that the pathway is active here.
Class: Genetic Information Processing > Folding, sorting and degradation

## Genes
111122411: 26S proteasome non-ATPase regulatory subunit 9-like [K06693]
111118338: 26S proteasome non-ATPase regulatory subunit 12-like [K03035]
111115377: 26S proteasome non-ATPase regulatory subunit 11A-like [K03036]
111106458: 26S proteasome non-ATPase regulatory subunit 6-like [K03037]
111108412: 26S proteasome non-ATPase regulatory subunit 6-like [K03037]
111135895: LOW QUALITY PROTEIN: 26S proteasome non-ATPase regulatory subunit 7-like [K03038]
111105293: 26S proteasome non-ATPase regulatory subunit 13-like [K03039]
111108200: 26S proteasome non-ATPase regulatory subunit 14 [K03030]
111128304: 26S proteasome non-ATPase regulatory subunit 8-like [K03031]
111130572: 26S proteasome non-ATPase regulatory subunit 8-like [K03031]
111125990: 26S proteasome complex subunit SEM1-like [K10881]
111136010: 26S proteasome non-ATPase regulatory subunit 4-like [K03029]
111099573: LOW QUALITY PROTEIN: 26S proteasome non-ATPase regulatory subunit 2-like [K03028]
111136988: 26S proteasome non-ATPase regulatory subunit 1-like [K03032]
111136729: proteasomal ubiquitin receptor ADRM1-B-like [K06691]
111138440: 26S proteasome regulatory subunit 7 [K03061]
111130532: uncharacterized protein LOC111130532 [K03062]
111111505: 26S proteasome regulatory subunit 8 [K03066]
111130295: 26S proteasome regulatory subunit 10B [K03064]
111120628: 26S proteasome regulatory subunit 6A-B [K03065]
111130300: 26S proteasome regulatory subunit 6B [K03063]
111110923: proteasome activator complex subunit 3-like [K06698]
111111088: proteasome activator complex subunit 3-like [K06698]
111129257: proteasome activator complex subunit 4B-like [K06699]
111127912: proteasome subunit alpha type-6-like [K02730; EC 3.4.25.1]
111116995: proteasome subunit alpha type-2-like [K02726; EC 3.4.25.1]
111130411: proteasome subunit alpha type-4-like [K02728; EC 3.4.25.1]
111130528: proteasome subunit alpha type-4-like [K02728; EC 3.4.25.1]
111133546: proteasome subunit alpha type-7-like [K02731; EC 3.4.25.1]
111108182: proteasome subunit alpha type-5-like [K02729; EC 3.4.25.1]
111104018: proteasome subunit alpha type-1-like [K02725; EC 3.4.25.1]
111130431: proteasome subunit alpha type-3-like [K02727; EC 3.4.25.1]
111133428: proteasome subunit beta type-6-like [K02738; EC 3.4.25.1]
111125779: LOW QUALITY PROTEIN: proteasome subunit beta type-7-like [K02739; EC 3.4.25.1]
111114594: proteasome subunit beta type-3-like [K02735; EC 3.4.25.1]
111115040: proteasome subunit beta type-3-like [K02735; EC 3.4.25.1]
111120999: proteasome subunit beta type-2-like [K02734; EC 3.4.25.1]
111136644: proteasome subunit beta type-5-like isoform X1 [K02737; EC 3.4.25.1]
111122651: proteasome subunit beta type-1-like [K02732; EC 3.4.25.1]
111109472: proteasome inhibitor PI31 subunit-like [K06700]
111122853: proteasome maturation protein-like [K11599]
